# Thiamine metabolism - Nocardioides bizhenqiangii
KEGG pathway nbi00730
Organism: Nocardioides bizhenqiangii (Prokaryotes > Bacteria > Actinomycetota > Nocardioides)
The steps and any description are KEGG's general ones. This genome's genes are matched to them by orthology.
Only part of this genome's gene assignments is listed here.
Class: Metabolism > Metabolism of cofactors and vitamins

[Reactions]
Thiamin monophosphate => Thiamin diphosphate. ATP + Thiamin monophosphate <=> ADP + Thiamin diphosphate (R00617, EC 2.7.4.16). Catalysed by thiamine-monophosphate kinase: SHK19_07475.
Thiamin monophosphate => Thiamine. Thiamin monophosphate + H2O <=> Thiamine + Orthophosphate (R02135, EC 3.1.3.100). Catalysed by ribosome biogenesis GTPase / thiamine phosphate phosphatase: rsgA (SHK19_14880).
Thiamin diphosphate => Thiamin monophosphate. Thiamin diphosphate + H2O <=> Thiamin monophosphate + Orthophosphate (R00615, EC 3.6.1.-). Catalysed by ribosome biogenesis GTPase / thiamine phosphate phosphatase: rsgA.
Thiamin diphosphate => Thiamin triphosphate. Thiamin diphosphate + ADP <=> Thiamin triphosphate + AMP (R11319, EC 2.7.4.3). Catalysed by adenylate kinase: SHK19_04285.
D-Glyceraldehyde 3-phosphate + Pyruvate => 1-Deoxy-D-xylulose 5-phosphate. Pyruvate + D-Glyceraldehyde 3-phosphate <=> 1-Deoxy-D-xylulose 5-phosphate + CO2 (R05636, EC 2.2.1.7). Catalysed by 1-deoxy-D-xylulose-5-phosphate synthase: dxs (SHK19_13025).
[Enzyme]-cysteine + L-Cysteine => [Enzyme]-S-sulfanylcysteine. [Enzyme]-cysteine + L-Cysteine <=> [Enzyme]-S-sulfanylcysteine + L-Alanine (R07460, EC 2.8.1.7). Catalysed by cysteine desulfurase: SHK19_06655, SHK19_14075.
